[NiFe] hydrogenase maturation in Bradyrhizobium manausense

Class: Protein modification. Proteins placed by automatic annotation (unreviewed entries).

Member. Genes: AOQ71_04135 (A0A0R3EAP2)
  C-terminal L-cysteinyl-[HypE protein] + carbamoyl phosphate + ATP + H2O = C-terminal S-carboxamide-L-cysteinyl-[HypE protein] + AMP + phosphate + diphosphate + H(+) [RHEA:55636]
